A KEGG organism pathway
Organism: Blautia parvula (Prokaryotes > Bacteria > Clostridia > Blautia)
Genes are placed on KEGG's reference pathway by orthology. The organism may not use every step.

## Reactions
  L-Aspartate => 4-Phospho-L-aspartate. ATP + L-Aspartate <=> ADP + 4-Phospho-L-aspartate (R00480, EC 2.7.2.4). Catalysed by aspartate kinase: LC508_02165, LC508_09745.
  Pyruvate + L-Aspartate 4-semialdehyde => (2S,4S)-4-Hydroxy-2,3,4,5-tetrahydrodipicolinate. L-Aspartate 4-semialdehyde + Pyruvate <=> (2S,4S)-4-Hydroxy-2,3,4,5-tetrahydrodipicolinate + H2O (R10147, EC 4.3.3.7). Catalysed by 4-hydroxy-tetrahydrodipicolinate synthase: dapA (LC508_05380), dapA (LC508_23220).
  (2S,4S)-4-Hydroxy-2,3,4,5-tetrahydrodipicolinate => 2,3,4,5-Tetrahydrodipicolinate. 2,3,4,5-Tetrahydrodipicolinate + NAD+ + H2O <=> (2S,4S)-4-Hydroxy-2,3,4,5-tetrahydrodipicolinate + NADH + H+ (R04198, EC 1.17.1.8). Catalysed by 4-hydroxy-tetrahydrodipicolinate reductase: dapB (LC508_23225).
  (2S,4S)-4-Hydroxy-2,3,4,5-tetrahydrodipicolinate => 2,3,4,5-Tetrahydrodipicolinate. 2,3,4,5-Tetrahydrodipicolinate + NADP+ + H2O <=> (2S,4S)-4-Hydroxy-2,3,4,5-tetrahydrodipicolinate + NADPH + H+ (R04199, EC 1.17.1.8). Catalysed by 4-hydroxy-tetrahydrodipicolinate reductase: dapB.

## Other genes on the map
  asd (LC508_01480): aspartate-semialdehyde dehydrogenase [K00133; EC 1.2.1.11]

This pathway is Monobactam biosynthesis - Blautia parvula.
KEGG pathway blar00261
Class: Metabolism > Biosynthesis of other secondary metabolites
